MapMan bin: Vesicle trafficking > post-Golgi trafficking > vesicle tethering > RAB-GTPase membrane association
Species: Triticum aestivum
Database: MapMan bin assignment (PLAZA 5.0)
Identifier: 22.3.4.4
Parent bin: Vesicle trafficking > post-Golgi trafficking > vesicle tethering
Child terms with annotated genes: Vesicle trafficking > post-Golgi trafficking > vesicle tethering > RAB-GTPase membrane association > RAB-GTPase geranylgeranyltransferase (RGT) complex (9); Vesicle trafficking > post-Golgi trafficking > vesicle tethering > RAB-GTPase membrane association > RAB-GTPase GDP-dissociation inhibitor (RAB-GDI) (12); Vesicle trafficking > post-Golgi trafficking > vesicle tethering > RAB-GTPase membrane association > RAB-GDI displacement factor (GDF) activities (32)

Vesicle trafficking > post-Golgi trafficking > vesicle tethering > RAB-GTPase membrane association > RAB-GTPase geranylgeranyltransferase (RGT) complex (9):
LOC123061076, LOC123069664, LOC123078149, LOC123149079, LOC123151282, LOC123156411, LOC123160925, LOC123165328, LOC123168368

Vesicle trafficking > post-Golgi trafficking > vesicle tethering > RAB-GTPase membrane association > RAB-GTPase GDP-dissociation inhibitor (RAB-GDI) (12):
- LOC123182043 (guanosine nucleotide diphosphate dissociation inhibitor 1)
- LOC123119355 (guanosine nucleotide diphosphate dissociation inhibitor 2)
- LOC123056153 (guanosine nucleotide diphosphate dissociation inhibitor 1)
- LOC123094956 (guanosine nucleotide diphosphate dissociation inhibitor At5g09550)
- LOC123133432 (guanosine nucleotide diphosphate dissociation inhibitor 1)
- LOC123102173 (guanosine nucleotide diphosphate dissociation inhibitor 2)
- LOC123110321 (guanosine nucleotide diphosphate dissociation inhibitor 2)
- LOC123133453 (guanosine nucleotide diphosphate dissociation inhibitor 1)
- LOC123085460 (guanosine nucleotide diphosphate dissociation inhibitor At5g09550)
- LOC123056141 (guanosine nucleotide diphosphate dissociation inhibitor 1)
- LOC123182045 (guanosine nucleotide diphosphate dissociation inhibitor 1)
- LOC123100028 (guanosine nucleotide diphosphate dissociation inhibitor At5g09550)

Vesicle trafficking > post-Golgi trafficking > vesicle tethering > RAB-GTPase membrane association > RAB-GDI displacement factor (GDF) activities (32):
LOC123058700 LOC123059929 LOC123060349 LOC123062471 LOC123068878 LOC123071259 LOC123071409 LOC123074979 LOC123077402 LOC123079616 LOC123086323 LOC123089435 LOC123091713 LOC123096693 LOC123103204 LOC123103335 LOC123108058 LOC123108484 LOC123111527 LOC123115989 LOC123117227 LOC123120784 LOC123124616 LOC123125778 LOC123135747
LOC123136843 LOC123166914 LOC123182226 LOC123182353 TraesCS3A03G0864600 TraesCS5A03G0913500 TraesCS5B03G0962700
